# Glycerophospholipid metabolism - Comamonas sp. B21-038
KEGG pathway comb00564
Organism: Comamonas sp. B21-038 (Prokaryotes > Bacteria > Betaproteobacteria > Comamonas)
Projected from a reference pathway through KEGG orthologs, so not all of it need apply to this organism.
Only part of this genome's gene assignments is listed here.
Class: Metabolism > Lipid metabolism

## Phosphatidylethanolamine (PE) biosynthesis, PA => PS => PE (module M00093, complete in this genome)
(1) Phosphatidate => CDP-diacylglycerol. Reaction R01799.
(2) CDP-diacylglycerol => Phosphatidylserine. CDP-diacylglycerol + L-Serine <=> CMP + Phosphatidylserine (R01800, EC 2.7.8.8). Catalysed by CDP-diacylglycerol---serine O-phosphatidyltransferase: pssA (MJ205_00210), pssA (MJ205_12420).
(3) Phosphatidylserine => Phosphatidylethanolamine. Phosphatidylserine <=> Phosphatidylethanolamine + CO2 (R02055, EC 4.1.1.65). Catalysed by phosphatidylserine decarboxylase: asd (MJ205_07320).

## Further reactions
  sn-Glycero-3-phosphocholine => sn-Glycerol 3-phosphate + Choline. sn-Glycero-3-phosphocholine + H2O <=> Choline + sn-Glycerol 3-phosphate (R01030, EC 3.1.4.46). Catalysed by glycerophosphoryl diester phosphodiesterase: MJ205_20555.
  sn-Glycerol 3-phosphate <=> Glycerone phosphate. sn-Glycerol 3-phosphate + NAD+ <=> Glycerone phosphate + NADH + H+ (R00842, EC 1.1.1.94). Catalysed by glycerol-3-phosphate dehydrogenase (NAD(P)+): MJ205_15245.
  sn-Glycerol 3-phosphate <=> Glycerone phosphate. sn-Glycerol 3-phosphate + NADP+ <=> Glycerone phosphate + NADPH + H+ (R00844, EC 1.1.1.94). Catalysed by glycerol-3-phosphate dehydrogenase (NAD(P)+): MJ205_15245.
  sn-Glycerol 3-phosphate => 1-Acyl-sn-glycerol 3-phosphate. Acyl phosphate + sn-Glycerol 3-phosphate <=> 1-Acyl-sn-glycerol 3-phosphate + Orthophosphate (R12241, EC 2.3.1.275). Catalysed by acyl phosphate:glycerol-3-phosphate acyltransferase: plsY (MJ205_09920).
  Ethanolamine <=> Acetaldehyde. Ethanolamine <=> Acetaldehyde + Ammonia (R00749, EC 4.3.1.7). Catalysed by ethanolamine ammonia-lyase small subunit: eutC (MJ205_17260).
  sn-Glycero-3-phosphoethanolamine => Ethanolamine + sn-Glycerol 3-phosphate. sn-Glycero-3-phosphoethanolamine + H2O <=> Ethanolamine + sn-Glycerol 3-phosphate (R01470, EC 3.1.4.46). Catalysed by glycerophosphoryl diester phosphodiesterase: MJ205_20555.
  CDP-diacylglycerol => Phosphatidylglycerophosphate. CDP-diacylglycerol + sn-Glycerol 3-phosphate <=> CMP + Phosphatidylglycerophosphate (R01801, EC 2.7.8.5). Catalysed by CDP-diacylglycerol---glycerol-3-phosphate 3-phosphatidyltransferase: pgsA (MJ205_13645).

## Modules complete in this genome
  Phosphatidylethanolamine (PE) biosynthesis, PA => PS => PE (M00093)
